Quinolate metabolism in Hemiprocne comata

Class: Secondary metabolite metabolism. Proteins placed by automatic annotation (unreviewed entries).

Member: aminocarboxymuconate-semialdehyde decarboxylase (EC 4.1.1.45). Genes: Acmsd (HEMCOM_R00547, A0A7K9D1D5)
  (2Z,4Z)-2-amino-3-carboxymuconate 6-semialdehyde + H(+) = 2-aminomuconate 6-semialdehyde + CO2 [RHEA:16557]
